Aadacl4fm4
Organism: Mus musculus (translated from human by orthology)
Evidence: text mining, prediction, high-throughput screens or automatic expansion of pathway diagrams; not curated as such by hand
Identifier: B1AVU6

Text-mined or predicted regulation:
- Ctcf (Transcriptional repressor CTCF) regulates transcription of Aadacl4fm4 [PAZAR, DoRothEA confidence D; PMID 21795385]
- Tp53 (Cellular tumor antigen p53) regulates transcription of Aadacl4fm4 [PAZAR, DoRothEA confidence D; PMID 21394211]
- Transcription factors without a cited paper, each regulates transcription of Aadacl4fm4: Cebpa, Egr1, Foxa1, Stat1 [PAZAR, DoRothEA confidence D]; Gata3 [JASPAR, PAZAR, DoRothEA confidence C]; Setdb1 [ENCODE-proximal]